One subsystem of AGORA2 Acetivibrio ethanolgignens ACET 33324, a genome-scale metabolic model of Acetivibrio ethanolgignens ACET 33324, version 2.01: 4 reactions and 3 genes.

reaction | equation | compartment | EC | gene rule | PMID
Adenine Phosphoribosyltransferase | Adenine + 5-Phospho-alpha-D-ribose 1-diphosphate -> AMP + Diphosphate | cytosol | 2.4.2.7, 2.4.2.8 | ASU35_RS09540 | -
Guanine Phosphoribosyltransferase | Guanine + 5-Phospho-alpha-D-ribose 1-diphosphate -> GMP + Diphosphate | cytosol | 2.4.2.22, 2.4.2.7, 2.4.2.8 | ASU35_RS14415 | -
Hypoxanthine Phosphoribosyltransferase (Hypoxanthine) | Hypoxanthine + 5-Phospho-alpha-D-ribose 1-diphosphate -> IMP + Diphosphate | cytosol | 2.4.2.8 | ASU35_RS14415 | -
uracil phosphoribosyltransferase | 5-Phospho-alpha-D-ribose 1-diphosphate + uracil -> Diphosphate + UMP | cytosol | 2.4.2.9 | ASU35_RS13640 and unknown gene | -

Subsystem: Nucleotide salvage pathway